Carbohydrate metabolism > starch metabolism
Zea mays, MapMan bin assignment (MapMan store resource 537)

Identifier: 3.2
Parent bin: Carbohydrate metabolism
Child terms with annotated genes: Carbohydrate metabolism > starch metabolism > granule initiation (5); Carbohydrate metabolism > starch metabolism > biosynthesis (27); Carbohydrate metabolism > starch metabolism > degradation (33)

Carbohydrate metabolism > starch metabolism > granule initiation (5):
LOC103630123 LOC103654861 LOC103625980 LOC103651743 LOC103643820

Carbohydrate metabolism > starch metabolism > biosynthesis (27):
GLG1, LOC100101526, LOC100101527, LOC100101528, LOC100101531, LOC100125638, LOC100125657, LOC100136828, LOC100136878, LOC100170236, LOC100194285, LOC100281592, LOC100382805, LOC103631180, LOC103651489, LOC541656, LOC541657, LOC541669, LOC541854, LOC541902, LOC542072, LOC542238, LOC542315, LOC542318, LOC542342,
LOC542481, LOC542679

Carbohydrate metabolism > starch metabolism > degradation (33):
- LOC100285259 (uncharacterized LOC100285259)
- LOC100382206 (beta-amylase)
- LOC103644404 (translation initiation factor IF-2)
- LOC100283084 (maltose excess protein 1-like)
- LOC100273593 (uncharacterized LOC100273593)
- LOC100381522 (uncharacterized LOC100381522)
- LOC100274067 (uncharacterized LOC100274067)
- LOC100216768 (uncharacterized LOC100216768)
- LOC541809 (glucose translocator 1)
- LOC103654538 (uncharacterized LOC103654538)
- LOC100381411 (Alpha-glucan water dikinase 1 chloroplastic)
- Zm00001d020350
- LOC732726 (uncharacterized LOC732726)
- LOC541711 (pullulanase-type starch debranching enzyme 1)
- LOC100281141 (beta-amylase)
- LOC100170248 (hexose transporter)
- pho1 (starch phosphorylase1)
- LOC542522 (alpha-amylase)
- Zm00001d027532
- LOC100283908 (alpha-amylase)
- LOC103639546 (uncharacterized LOC103639546)
- LOC542472 (beta amylase 5)
- LOC100502394 (Beta-amylase 3 chloroplastic)
- LOC100194185 (uncharacterized LOC100194185)
- LOC542095 (isoamylase-type starch debranching enzyme ISO3)
- LOC100278364 (uncharacterized LOC100278364)
- LOC100281767 (uncharacterized LOC100281767)
- LOC103651265 (alpha-amylase 3, chloroplastic)
- LOC100273029 (Alpha-amylase 1)
- LOC103643331 (phosphoglucan phosphatase LSF1, chloroplastic)
- LOC103637673 (beta-amylase 3, chloroplastic)
- Zm00001d004907
- LOC100383492 (putative alpha-amylase family protein)
